Tricarboxylic acid cycle in Nonomuraea jiangxiensis

Class: Carbohydrate metabolism. Proteins placed by automatic annotation (unreviewed entries).

Sub-pathway: (S)-malate from fumarate
Step 1 of 1: fumarate hydratase (EC 4.2.1.2). Genes: fumC (SAMN05421869_107177, A0A1G8NNU3), fumC (SAMN05421869_12591, A0A1G9JNL8)
  (S)-malate = fumarate + H2O [RHEA:12460]

Sub-pathway: isocitrate from oxaloacetate
Step 1 of 2: citrate synthase (unknown stereospecificity) (EC 2.3.3.16); citrate (Si)-synthase (EC 2.3.3.1). Genes: SAMN05421869_103433 (A0A1G8FUP4)
  oxaloacetate + acetyl-CoA + H2O = citrate + CoA + H(+) [RHEA:16845]
Step 2 of 2: aconitate hydratase (EC 4.2.1.3). Genes: SAMN05421869_102169 (A0A1G8C0T9)
  citrate = D-threo-isocitrate [RHEA:10336]

Sub-pathway: succinyl-CoA from 2-oxoglutarate (dehydrogenase route)
Step 1 of 1: dihydrolipoyllysine-residue succinyltransferase (EC 2.3.1.61); oxoglutarate dehydrogenase (succinyl-transferring) (EC 1.2.4.2). Genes: SAMN05421869_12664 (A0A1G9KAP2)
  N(6)-[(R)-dihydrolipoyl]-L-lysyl-[protein] + succinyl-CoA = N(6)-[(R)-S(8)-succinyldihydrolipoyl]-L-lysyl-[protein] + CoA [RHEA:15213]
  N(6)-[(R)-lipoyl]-L-lysyl-[protein] + 2-oxoglutarate + H(+) = N(6)-[(R)-S(8)-succinyldihydrolipoyl]-L-lysyl-[protein] + CO2 [RHEA:12188]

Sub-pathway: succinate from succinyl-CoA (ligase route)
Step 1 of 1: succinate--CoA ligase (ADP-forming) (EC 6.2.1.5); succinate--CoA ligase (GDP-forming) (EC 6.2.1.4). Genes: sucC (SAMN05421869_101200, A0A1G7YSI3), sucD (SAMN05421869_101201, A0A1G7YT41), sucD (SAMN05421869_103455, A0A1G8FWN0), sucC (SAMN05421869_103456, A0A1G8FWY7)
  succinate + ATP + CoA = succinyl-CoA + ADP + phosphate [RHEA:17661]
  GTP + succinate + CoA = succinyl-CoA + GDP + phosphate [RHEA:22120]

Not placed at a step:
Other members. Genes: SAMN05421869_102375 (A0A1G8CSW4), SAMN05421869_117111 (A0A1G9DEG0), SAMN05421869_14636 (A0A1G9TX62)
